Protein lipoylation via endogenous pathway in Microbotryum saponariae

Class: Protein modification. Proteins placed by automatic annotation (unreviewed entries).

Sub-pathway: protein N(6)-(lipoyl)lysine from octanoyl-[acyl-carrier-protein]
Step 2 of 2: lipoyl synthase (EC 2.8.1.8). Genes: BZ3500_MVSOF-1268-A1-R1_CHR7-1G09248 (A0A2X0LR57)
  [[Fe-S] cluster scaffold protein carrying a second [4Fe-4S](2+) cluster] + N(6)-octanoyl-L-lysyl-[protein] + 2 oxidized [2Fe-2S]-[ferredoxin] + 2 S-adenosyl-L-methionine + 4 H(+) = [[Fe-S] cluster scaffold protein] + N(6)-[(R)-dihydrolipoyl]-L-lysyl-[protein] + 4 Fe(3+) + 2 hydrogen sulfide + 2 5'-deoxyadenosine + 2 L-methionine + 2 reduced [2Fe-2S]-[ferredoxin] [RHEA:16585]

Not placed at a step:
Other members. Genes: BZ3500_MVSOF-1268-A1-R1_CHR1-1G01047 (A0A2X0MBQ7)
